Mitochondrial gene expression
Organism: Danio rerio. WikiPathways WP391.
This pathway was inferred from Homo sapiens pathway WP391.gpml (WP391_r139885) with a 89.0% conversion rate.
Classified as: mitochondrial transcription pathway

Numerous nuclear-encoded genes co-ordinate the expression of genes encoded on the mitochondrial genome.

Interactions:
- si:dkey-93h22.8 -> nrf1
- cAMP -> PKA
- PKA -> creb1b
- creb1b -> ppargc1a
- ppargc1a -> nrf1
- ppargc1a -> gabpa
- ppargc1a -> gabpb1
- ppargc1a -> esrra
- ppargc1b -> nrf1
- tfb1m is linked to tfam
- tfam is linked to tfb2m
- tfam is linked to polrmt
- Ca²⁺ -> camk4
- Ca²⁺ -> PPP3CA
- camk4 -> creb1b
- PPP3CA -> ppargc1a
- myef2 -> ppargc1a

Also drawn, without a connecting line: HCFC1; mterf3; CABZ01090361.1; cGMP

Genes and proteins (18): tfam, tfb1m, tfb2m, si:dkey-93h22.8, mterf3, mterf1, gabpa, polrmt, esrra, nrf1, gabpb1, CABZ01090361.1, ppargc1a, ppargc1b, myef2, camk4, creb1b, ppp3ca

Metabolites: cGMP, cAMP, Ca²⁺

References:
- Scarpulla RC (2008) Transcriptional paradigms in mammalian mitochondrial biogenesis and function. Physiol Rev. PMID 18391175